Cell cycle organisation > mitosis and meiosis > meiotic recombination > meiotic double strand break processing > MRE11-RAD50-NBS1 (MRN) complex > component NBS1
Lotus japonicus, MapMan bin assignment (PLAZA 5.0)

Identifier: 13.3.5.3.1.3
Parent bin: Cell cycle organisation > mitosis and meiosis > meiotic recombination > meiotic double strand break processing > MRE11-RAD50-NBS1 (MRN) complex

Genes assigned to this bin (1):
- LjContig00141g0007295
